Entner-Doudoroff pathway in Brucella anthropi ATCC 49188

Class: Carbohydrate metabolism. Proteins placed by automatic annotation (unreviewed entries).

Member: phosphogluconate dehydratase (EC 4.2.1.12). Genes: edd (Oant_3958, A6X609)
  6-phospho-D-gluconate = 2-dehydro-3-deoxy-6-phospho-D-gluconate + H2O [RHEA:17277]
